Pathway: DNA replication - Kutzneria albida
KEGG pathway kal03030
Organism: Kutzneria albida (Prokaryotes > Bacteria > Actinomycetota > Kutzneria)
Derived from the reference map by orthology, which does not show that the pathway is active here.
Class: Genetic Information Processing > Replication and repair

A complex network of interacting proteins and enzymes is required for DNA replication. Generally, DNA replication follows a multistep enzymatic pathway. At the DNA replication fork, a DNA helicase (DnaB or MCM complex) precedes the DNA synthetic machinery and unwinds the duplex parental DNA in cooperation with the SSB or RPA. On the leading strand, replication occurs continuously in a 5 to 3 direction, whereas on the lagging strand, DNA replication occurs discontinuously by synthesis and joining of short Okazaki fragments. In prokaryotes, the leading strand replication apparatus consists of a DNA polymerase (pol III core), a sliding clamp (beta), and a clamp loader (gamma delta complex). The DNA primase (DnaG) is needed to form RNA primers. Normally, during replication of the lagging-strand DNA template, an RNA primer is removed either by an RNase H or by the 5 to 3 exonuclease activity of DNA pol I, and the DNA ligase joins the Okazaki fragments. In eukaryotes, three DNA polymerases (alpha, delta, and epsilon) have been identified. DNA primase forms a permanent complex with DNA polymerase alpha. PCNA and RFC function as a clamp and a clamp loader. FEN 1 and RNase H1 remove the RNA from the Okazaki fragments and DNA ligase I joins the DNA.

Genes:
KALB_1976: hypothetical protein [K02342; EC 2.7.7.7]
KALB_8792: hypothetical protein [K02342; EC 2.7.7.7]
KALB_1575: exonuclease RNase T and DNA polymerase III [K02342; EC 2.7.7.7]
KALB_2544: exonuclease, RNase T and DNA polymerase III [K02342; EC 2.7.7.7]
KALB_7084: hypothetical protein [K02337; EC 2.7.7.7]
KALB_236: DNA polymerase III subunit gamma/tau [K02343; EC 2.7.7.7]
KALB_337: DNA polymerase III, delta' subunit [K02341; EC 2.7.7.7]
KALB_1635: hypothetical protein [K02340; EC 2.7.7.7]
KALB_2: DNA polymerase III subunit beta [K02338; EC 2.7.7.7]
KALB_4863: hypothetical protein [K02338; EC 2.7.7.7]
KALB_301: DNA polymerase III subunit beta [K02338; EC 2.7.7.7]
KALB_8763: hypothetical protein [K02314; EC 5.6.2.3]
KALB_1729: DNA primase [K02316; EC 2.7.7.101]
KALB_8760: hypothetical protein [K03111]
KALB_1499: hypothetical protein [K03111]
KALB_6532: hypothetical protein [K03469; EC 3.1.26.4]
KALB_1056: hypothetical protein [K22316; EC 3.1.26.4, 3.1.3.73]
KALB_7308: hypothetical protein [K03470; EC 3.1.26.4]
KALB_2611: DNA polymerase I [K02335; EC 2.7.7.7]
KALB_7437: hypothetical protein [K01972; EC 6.5.1.2]
